MapMan bin: Vesicle trafficking > Golgi-ER retrograde trafficking > Coat protein I (COPI) coatomer machinery > coat protein complex > cargo adaptor F-subcomplex > subunit delta
Species: Chlamydomonas reinhardtii
Database: MapMan bin assignment (PLAZA 5.0)
Identifier: 22.2.1.1.4.3
Parent bin: Vesicle trafficking > Golgi-ER retrograde trafficking > Coat protein I (COPI) coatomer machinery > coat protein complex > cargo adaptor F-subcomplex

Genes assigned to this bin (1):
- CHLRE_02g089100v5 (uncharacterized protein)
